Organism: Marinigracilibium pacificum. Proteins placed by automatic annotation (unreviewed entries).

Sub-pathway: lipid IV(A) from (3R)-3-hydroxytetradecanoyl-[acyl-carrier-protein] and UDP-N-acetyl-alpha-D-glucosamine
Step 2 of 6: UDP-3-O-acyl-N-acetylglucosamine deacetylase (EC 3.5.1.108); 3-hydroxyacyl-[acyl-carrier-protein] dehydratase (EC 4.2.1.59). Genes: fabZ (HH304_09320, A0A848IZM8)
  a UDP-3-O-[(3R)-3-hydroxyacyl]-N-acetyl-alpha-D-glucosamine + H2O = a UDP-3-O-[(3R)-3-hydroxyacyl]-alpha-D-glucosamine + acetate [RHEA:67816]
  a (3R)-hydroxyacyl-[ACP] = a (2E)-enoyl-[ACP] + H2O [RHEA:13097]
Step 6 of 6: tetraacyldisaccharide 4'-kinase (EC 2.7.1.130). Genes: lpxK (HH304_06100, A0A848IXF3)
  a lipid A disaccharide + ATP = a lipid IVA + ADP + H(+) [RHEA:67840]

Pathway: lipid IV(A) biosynthesis (glycolipid biosynthesis) in Marinigracilibium pacificum.
